One subsystem of AGORA2 Bifidobacterium boum DSM 20432, a genome-scale metabolic model of Bifidobacterium boum DSM 20432, version 2.01: 23 reactions and 18 genes.

1. alcohol dehydrogenase (ethanol), EC 1.1.1.1, 1.1.1.71
   Ethanol + NAD+ ⇌ Acetaldehyde + H+ + NADH  (cytosol)
   Genes: g.239935.CDS.1581 or g.239935.CDS.1581

2. Aldehyde Dehydrogenase (Acetaldehyde, NAD), EC 1.2.1.3, 1.2.1.5
   Acetaldehyde + H2O + NAD+ → Acetate + 2 H+ + NADH  (cytosol)
   Genes: g.239935.CDS.1344

3. Enolase, EC 4.2.1.11
   D-Glycerate 2-phosphate ⇌ H2O + Phosphoenolpyruvate  (cytosol)
   Genes: g.239935.CDS.48

4. Pyruvate Kinase, EC 2.7.1.40
   ADP + H+ + Phosphoenolpyruvate → ATP + Pyruvate  (cytosol)
   Genes: g.239935.CDS.761

5. L-Lactate Dehydrogenase, EC 1.1.1.27
   L-lactate + NAD+ ⇌ H+ + NADH + Pyruvate  (cytosol)
   Genes: (g.239935.CDS.1063 or g.239935.CDS.603) or (g.239935.CDS.603 or g.239935.CDS.1063)

6. CTP:Pyruvate O2-Phosphotransferase, EC 2.7.1.40
   CDP + H+ + Phosphoenolpyruvate → CTP + Pyruvate  (cytosol)

7. fructose-1-phosphate kinase, EC 2.7.1.56
   ATP + D-Fructose 1-phosphate → ADP + D-Fructose 1,6-bisphosphate + H+  (cytosol)
   Genes: g.239935.CDS.54

8. Fructose-Bisphosphate Aldolase, EC 4.1.2.13
   D-Fructose 1,6-bisphosphate ⇌ Dihydroxyacetone phosphate + Glyceraldehyde 3-phosphate  (cytosol)
   Genes: g.239935.CDS.1662

9. Triose-Phosphate Isomerase, EC 5.3.1.1
   Dihydroxyacetone phosphate ⇌ Glyceraldehyde 3-phosphate  (cytosol)
   Genes: g.239935.CDS.116

10. Glyceraldehyde-3-Phosphate Dehydrogenase, EC 1.2.1.12, 1.2.1.59
   Glyceraldehyde 3-phosphate + NAD+ + phosphate ⇌ 3-Phospho-D-glyceroyl phosphate + H+ + NADH  (cytosol)
   Genes: g.239935.CDS.613

11. Acylphosphatase, EC 3.6.1.7
   3-Phospho-D-glyceroyl phosphate + H2O → 3-Phospho-D-glycerate + H+ + phosphate  (cytosol)
   Genes: g.239935.CDS.340

12. Phosphoglycerate Kinase, EC 2.7.2.3
   3-Phospho-D-glycerate + ATP ⇌ 3-Phospho-D-glyceroyl phosphate + ADP  (cytosol)
   Genes: g.239935.CDS.842

13. Phosphoglycerate Mutase, EC 5.4.2.1, 5.4.2.11, 5.4.2.12
   D-Glycerate 2-phosphate ⇌ 3-Phospho-D-glycerate  (cytosol)
   Genes: g.239935.CDS.1526

14. Hexokinase (D-Glucose:ATP), EC 2.7.1.1, 2.7.1.2
   ATP + D-glucose → ADP + D-Glucose 6-phosphate + H+  (cytosol)

15. alpha-D-Glucose 6-phosphate ketol-isomerase, EC 5.3.1.9
   D-Glucose 6-phosphate ⇌ beta-D-glucose 6-phosphate  (cytosol)
   Genes: g.239935.CDS.759

16. beta-D-Glucose 6-phosphate ketol-isomerase, EC 5.3.1.9
   beta-D-glucose 6-phosphate ⇌ D-Fructose 6-phosphate  (cytosol)
   Genes: g.239935.CDS.759

17. Phosphofructokinase, EC 2.7.1.11
   ATP + D-Fructose 6-phosphate → ADP + D-Fructose 1,6-bisphosphate + H+  (cytosol)

18. Glucose-6-Phosphate Isomerase, EC 5.3.1.9
   D-Glucose 6-phosphate ⇌ D-Fructose 6-phosphate  (cytosol)
   Genes: g.239935.CDS.759

19. Phosphoglucomutase, EC 5.4.2.2, 5.4.2.5, 5.4.2.8
   D-Glucose 1-phosphate ⇌ D-Glucose 6-phosphate  (cytosol)
   Genes: g.239935.CDS.236 or g.239935.CDS.1136

20. pyruvate dehydrogenase (dihydrolipoamide dehydrogenase), EC 1.8.1.4
   dihydrolipoamide + NAD+ → H+ + lipoamide + NADH  (cytosol)
   Genes: g.239935.CDS.1589

21. Phosphoenolpyruvate Carboxykinase (GTP), EC 4.1.1.32
   GTP + Oxaloacetate → CO2 + GDP + Phosphoenolpyruvate  (cytosol)
   Genes: g.239935.CDS.1633

22. Phosphofructokinase, EC 2.7.1.11
   ATP + D-Tagatose 6-phosphate → ADP + H+ + D-Tagatose 1,6-biphosphate  (cytosol)
   Genes: g.239935.CDS.54

23. D-Glyceraldehyde:NAD+ Oxidoreductase Ec:1.2.1.3
   D-Glyceraldehyde + H2O + NAD+ ⇌ D-glycerate + 2 H+ + NADH  (cytosol)
   Genes: g.239935.CDS.1344

Subsystem: Glycolysis/gluconeogenesis